Biotin metabolism in Yersinia frederiksenii ATCC 33641
Subsystem of AGORA2 Yersinia frederiksenii ATCC 33641, a genome-scale metabolic model of Yersinia frederiksenii ATCC 33641, version 2.01. It holds 20 reactions and 11 genes.

- L-alanine + H+ + Pimeloyl-CoA <=> 8-Amino-7-oxononanoate + CO2 + CoA in the cytosol. 8-amino-7-oxononanoate synthase (EC 2.3.1.47), no gene assigned. MetaNetX MNXR733.
- 8-Amino-7-oxononanoate + S-Adenosyl-L-methionine <=> S-Adenosyl-4-methylthio-2-oxobutanoate + 7,8-Diaminononanoate in the cytosol. adenosylmethionine-8-amino-7-oxononanoate transaminase (EC 2.6.1.62), encoded by 349966.5.2232.peg. MetaNetX MNXR700.
- ATP + CO2 + 7,8-Diaminononanoate => ADP + Dethiobiotin + 3 H+ + phosphate in the cytosol. dethiobiotin synthase (EC 6.3.3.3), encoded by 349966.5.2236.peg or 349966.5.3710.peg. MetaNetX MNXR1455.
- S-Adenosyl-L-methionine + Dethiobiotin + Sulfur => Biotin + 5-Deoxyadenosine + H+ + L-methionine in the cytosol. Biotin synthase (EC 2.8.1.6), encoded by 349966.5.2233.peg. MetaNetX MNXR81823.
- L-alanine + H+ + Pimeloyl-ACP <=> 8-Amino-7-oxononanoate + acyl carrier protein + CO2 in the cytosol. 8-amino-7-oxononanoate synthase (pimeloyl-ACP) (EC 2.3.1.47), encoded by 349966.3.peg.2431.
- Biotinyl-5-AMP + Diphosphate => ATP + Biotin + H+ in the cytosol. biotin-[acetyl-CoA-carboxylase] ligase, irreversible (EC 6.2.1.11, 6.3.4.9, 6.3.4.10, 6.3.4.11, 6.3.4.15), encoded by g.1009.peg.3032. MetaNetX MNXR934.
- d-biotin d-sulfoxide + H+ + NADH => Biotin + H2O + NAD+ in the cytosol. Biotin sulfoxide reductase (EC 1.-.-.-), encoded by g.1009.peg.945. MetaNetX MNXR26767.
- d-biotin d-sulfoxide + H+ + NADPH => Biotin + H2O + NADP+ in the cytosol. Biotin sulfoxide reductase (EC 1.-.-.-), encoded by g.1009.peg.945. MetaNetX MNXR26768.
- Holocarboxylase (biotin covalent bound to Lys residue of apoC) + ATP + Bicarbonate => ADP + Carboxybiotin-carboxyl-carrier protein + H+ + phosphate in the cytosol. biotin-carboxyl-carrier-protein:carbon-dioxide ligase (ADP-forming), encoded by g.1009.peg.2111 and g.1009.peg.3032 and g.1009.peg.2184 and g.1009.peg.3032.
- Biocytin + H2O => Biotin + L-lysine in the cytosol. Biotinidase (Biotin) (EC 3.5.1.12), encoded by g.1009.peg.2378. MetaNetX MNXR96331.
- S-Adenosyl-L-methionine + Malonyl-CoA => S-Adenosyl-L-homocysteine + Malonyl-CoA methyl ester in the cytosol. Malonyl-CoA methyltransferase BioC (EC 2.1.1.197), no gene assigned.
- H+ + Malonyl-[acyl-carrier protein] + Malonyl-CoA methyl ester => 3-ketoglutaryl-ACP methyl ester + CO2 + CoA in the cytosol. Malonyl-CoA condensation catalyzed by FabH, no gene assigned.
- 3-ketoglutaryl-ACP methyl ester + H+ + NADPH => 3-hydroxyglutaryl-ACP methyl ester + NADP+ in the cytosol. 3-ketoacyl-ACP-reductase (FabG), no gene assigned.
- 3-hydroxyglutaryl-ACP methyl ester => Enoylglutaryl-ACP methyl ester + H2O in the cytosol. 3-hydroxyacyl-ACP-dehydratase (FabZ), no gene assigned.
- Enoylglutaryl-ACP methyl ester + H+ + NADPH => Glutaryl-ACP methyl ester + NADP+ in the cytosol. Enoyl-ACP-reductase (FabI), no gene assigned.
- Glutaryl-ACP methyl ester + H+ + Malonyl-[acyl-carrier protein] => 3-ketopimeloyl-ACP methyl ester + acyl carrier protein + CO2 in the cytosol. Glutaryl-ACP condensation catalyzed by FabB or FabF, no gene assigned.
- 3-ketopimeloyl-ACP methyl ester + H+ + NADPH => 3-hydroxypimeloyl-ACP methyl ester + NADP+ in the cytosol. 3-ketoacyl-ACP-reductase (FabG), no gene assigned.
- 3-hydroxypimeloyl-ACP methyl ester => Enoylpimeloyl-ACP methyl ester + H2O in the cytosol. 3-hydroxyacyl-ACP-dehydratase (FabZ), no gene assigned.
- Enoylpimeloyl-ACP methyl ester + H+ + NADPH => NADP+ + Pimeloyl-ACP methyl ester in the cytosol. Enoyl-ACP-reductase (FabI), no gene assigned.
- H2O + Pimeloyl-ACP methyl ester => H+ + methanol + Pimeloyl-ACP in the cytosol. Cleavage of ester from pimeloyl-ACP methyl ester (BioH) (EC 3.1.1.85), encoded by 349966.5.2468_4.peg.